Nucleotide excision repair - Nitrosospira multiformis
KEGG pathway nmu03420
Organism: Nitrosospira multiformis (Prokaryotes > Bacteria > Betaproteobacteria > Nitrosospira)
Projected from a reference pathway through KEGG orthologs, so not all of it need apply to this organism.
Class: Genetic Information Processing > Replication and repair

Nucleotide excision repair (NER) is a mechanism to recognize and repair bulky DNA damage caused by compounds, environmental carcinogens, and exposure to UV-light. In humans hereditary defects in the NER pathway are linked to at least three diseases: xeroderma pigmentosum (XP), Cockayne syndrome (CS), and trichothiodystrophy (TTD). The repair of damaged DNA involves at least 30 polypeptides within two different sub-pathways of NER known as transcription-coupled repair (TCR-NER) and global genome repair (GGR-NER). TCR refers to the expedited repair of lesions located in the actively transcribed strand of genes by RNA polymerase II (RNAP II). In GGR-NER the first step of damage recognition involves XPC-hHR23B complex together with XPE complex (in prokaryotes, uvrAB complex). The following steps of GGR-NER and TCR-NER are similar.

Genes
  Nmul_A0639: transcription-repair coupling factor [K03723; EC 5.6.2.4]
  Nmul_A2229: Excinuclease ABC subunit A [K03701]
  Nmul_A1361: Excinuclease ABC subunit B [K03702]
  Nmul_A1271: Excinuclease ABC subunit C [K03703]
  Nmul_A0563: ATP-dependent DNA helicase UvrD [K03657; EC 5.6.2.4]
  Nmul_A0568: DNA polymerase I [K02335; EC 2.7.7.7]
  Nmul_A0647: DNA ligase, NAD-dependent [K01972; EC 6.5.1.2]
